CTP biosynthesis via salvage pathway in Thermosipho africanus TCF52B

Class: Pyrimidine metabolism. Proteins placed by automatic annotation (unreviewed entries).

Sub-pathway: CTP from cytidine
Step 1 of 3: uridine/cytidine kinase (EC 2.7.1.48). Genes: THA_1510 (B7ID74)
  cytidine + ATP = CMP + ADP + H(+) [RHEA:24674]
  uridine + ATP = UMP + ADP + H(+) [RHEA:16825]
